# Amino sugar and nucleotide sugar metabolism - Borrelia salvatorii RT5S
KEGG pathway bsaa00520
Organism: Borrelia salvatorii RT5S
Projected from a reference pathway through KEGG orthologs, so not all of it need apply to this organism.
Only part of this genome's gene assignments is listed here.
Class: Metabolism > Glycan biosynthesis and metabolism

Reactions:
N-Acetyl-D-glucosamine 6-phosphate => D-Glucosamine 6-phosphate. N-Acetyl-D-glucosamine 6-phosphate + H2O <=> D-Glucosamine 6-phosphate + Acetate (R02059, EC 3.5.1.25). Catalysed by N-acetylglucosamine-6-phosphate deacetylase: nagA (LSO06_00740).
